MapMan bin: Cell wall organisation > sporopollenin > biosynthesis > fatty acyl-CoA reductase (MS2)
Species: Oryza sativa Kitaake
Database: MapMan bin assignment (PLAZA 5.0)
Identifier: 21.8.1.4
Parent bin: Cell wall organisation > sporopollenin > biosynthesis

Genes assigned to this bin (1):
- OsKitaake03g053000
